Urate degradation in Halomonas aestuarii

Class: Purine metabolism. Proteins placed by automatic annotation (unreviewed entries).

Sub-pathway: (S)-allantoin from urate
Step 3 of 3: 2-oxo-4-hydroxy-4-carboxy-5-ureidoimidazoline decarboxylase (EC 4.1.1.97). Genes: BOX17_04435 (A0A1J0VE17)
  5-hydroxy-2-oxo-4-ureido-2,5-dihydro-1H-imidazole-5-carboxylate + H(+) = (S)-allantoin + CO2 [RHEA:26301]
